Sulfur relay system - Magallana angulata (Portugese oyster)
KEGG pathway canu04122
Organism: Magallana angulata (Portugese oyster) (Eukaryotes > Animals > other Protostomes > Mollusks)
Derived from the reference map by orthology, which does not show that the pathway is active here.
Class: Genetic Information Processing > Folding, sorting and degradation

Ubiquitin and ubiquitin-like proteins (Ubls) are signalling messengers that control many cellular functions, such as cell proliferation, apoptosis, and DNA repair. It is suggested that Ub-protein modification evolved from prokaryotic sulfurtransfer systems. Molybdenum cofactor (Moco) and thiamin are sulfur-containing cofactors whose biosynthesis includes a key sulfur transfer step that uses unique sulfur carrier proteins, MoaD and ThiS. Ubiquitin, MoaD, and ThiS are all structurally related proteins whose C-termini are activated through adenylation by homologous E1-like enzymes. s2T biosynthesis may share similar chemistry with Moco and thiamin synthesis. In Saccharomyces cerevisiae, Urm1 and Uba4 function as part of a ubl protein conjugation system, though they have sequence homology to bacterial sulfur-transfer enzymes and the ability to function in sulfur transfer.

Interactions and regulation (reference wiring, genes placed by orthology)
- Key: -> activation, -| inhibition, => induced expression, =| repressed expression, --- binding, -+- dissociation, ..> indirect effect, -/- lost interaction, ... state change.
- 128190323 [iscS] -> 128189112 [TST]/128179043 [TST]/128166130 [TST]
- 128189112 [TST]/128179043 [TST]/128166130 [TST] -> 128178562 [MOCS3]
- 128184113 [CTU1] -> 128187797 [CTU2]
- 128190323 [iscS] -> 128178562 [MOCS3]
- 128155824 [URM1] -> 128178562 [MOCS3]
- 128177838 [MOCS2B] --- 128178562 [MOCS3]

Genes
- 128190323: cysteine desulfurase, mitochondrial-like [K04487; EC 2.8.1.7]
- 128189112: 3-mercaptopyruvate sulfurtransferase-like isoform X1 [K01011; EC 2.8.1.1, 2.8.1.2]
- 128179043: thiosulfate sulfurtransferase-like [K01011; EC 2.8.1.1, 2.8.1.2]
- 128166130: 3-mercaptopyruvate sulfurtransferase-like [K01011; EC 2.8.1.1, 2.8.1.2]
- 128155824: ubiquitin-related modifier 1-like [K12161]
- 128178562: adenylyltransferase and sulfurtransferase MOCS3-like [K11996; EC 2.7.7.80, 2.8.1.11]
- 128184113: cytoplasmic tRNA 2-thiolation protein 1-like [K14168; EC 2.7.7.-]
- 128187797: cytoplasmic tRNA 2-thiolation protein 2-like isoform X1 [K14169]
- 128177838: molybdopterin synthase catalytic subunit-like [K03635; EC 2.8.1.12]
- 128191880: uncharacterized protein LOC128191880 [K03637; EC 4.6.1.17]
